Organism: Methanothermobacter thermautotrophicus Delta H, genome GCF_000008645.1 (Euryarchaeota); 7 of 11 orthologous groups of one pathway present.

- ThiC, 4-amino-2-methyl-5-hydroxymethylpyrimidine (HMP) synthase ThiC (COG0422; EC 4.1.99.17): MTH_RS07380 (WP_010877152.1, 433 aa), MTH_RS07545 (WP_010877184.1, 424 aa)
- ThiD, Hydroxymethylpyrimidine/phosphomethylpyrimidine kinase (COG0351; EC 2.7.1.49;EC 2.7.4.7): MTH_RS02855 (WP_010876253.1, 253 aa)
- ThiS, Sulfur carrier protein ThiS (COG2104): MTH_RS08360 (WP_048061136.1, 66 aa)
- ThiI, Adenylyl- and sulfurtransferase ThiI (COG0301; EC 2.8.1.4): MTH_RS08070 (WP_010877292.1, 389 aa)
- ThiH, 2-iminoacetate synthase ThiH (COG1060; EC 4.1.99.19): MTH_RS03860 (WP_048060905.1, 371 aa), MTH_RS05700 (WP_010876822.1, 359 aa)
- ThiL, Thiamine monophosphate kinase (COG0611; EC 2.7.4.16): MTH_RS06680 (WP_010877008.1, 327 aa)
- ThiR, Thiamin biosynthesis enzyme, contains thiamin monophosphate synthase domain (COG1992): MTH_RS04060 (WP_048060915.1, 187 aa)
Not found in this genome: ThiE (COG0352), ThiG (COG2022), ThiM (COG2145), ThiN (COG1564)

Pathway or system: Thiamine biosynthesis.
